# Nitrotoluene degradation - Burkholderia stagnalis
KEGG pathway bstg00633
Organism: Burkholderia stagnalis (Prokaryotes > Bacteria > Betaproteobacteria > Burkholderia)
Derived from the reference map by orthology, which does not show that the pathway is active here.
Class: Metabolism > Xenobiotics biodegradation and metabolism

## Reactions
* Trinitrotoluene => 4-Hydroxylamino-2,6-dinitrotoluene. Trinitrotoluene + 2 NADPH + 2 H+ <=> 4-Hydroxylamino-2,6-dinitrotoluene + 2 NADP+ + H2O (R08014, EC 1.-.-.-). Catalysed by N-ethylmaleimide reductase: WT74_19685, WT74_27275.
* Trinitrotoluene => 4-Hydroxylamino-2,6-dinitrotoluene. Trinitrotoluene + 2 NADH + 2 H+ <=> 4-Hydroxylamino-2,6-dinitrotoluene + 2 NAD+ + H2O (R08017, EC 1.-.-.-). Catalysed by N-ethylmaleimide reductase: WT74_19685, WT74_27275.
* Trinitrotoluene => 2-Hydroxylamino-4,6-dinitrotoluene. Trinitrotoluene + 2 NADH + 2 H+ <=> 2-Hydroxylamino-4,6-dinitrotoluene + 2 NAD+ + H2O (R08042, EC 1.-.-.-). Catalysed by N-ethylmaleimide reductase: WT74_19685, WT74_27275.
